Linoleic acid metabolism - Cyanistes caeruleus (blue tit)
KEGG pathway ccae00591
Organism: Cyanistes caeruleus (blue tit) (Eukaryotes > Animals > Birds > Passeriformes)
The steps and any description are KEGG's general ones. This genome's genes are matched to them by orthology.
Class: Metabolism > Lipid metabolism

## Reactions
* Phosphatidylcholine => Linoleate. Phosphatidylcholine + H2O <=> 1-Acyl-sn-glycero-3-phosphocholine + Linoleate (R07064, EC 3.1.1.4). Catalysed by secretory phospholipase A2: PLA2G1B (111936596), PLA2G12A (111927777), PLA2G10 (111936259), PLA2G12B (111931457), PROCA1 (111937947), 111938461, 111938462, 111938524, 111939398; phospholipase B1, membrane-associated: PLB1 (111927632); cytosolic phospholipase A2: PLA2G4A (111932478), 111930078, 111930079, PLA2G4F (111930080), 111930225, 111930226, 111930228, 111930229, 111930230; calcium-independent phospholipase A2: PLA2G6 (111931233).
* Linoleate => 9(10)-EpOME. Linoleate + Oxygen + NADPH + H+ <=> 9(10)-EpOME + NADP+ + H2O (R07055, EC 1.14.14.1). Catalysed by cytochrome P450 family 2 subfamily C: 111937179, 111931097; cytochrome P450 family 2 subfamily J: 111932994, CYP2J2 (111932992); cytochrome P450 family 3 subfamily A: 111936102, 111936103.
* Linoleate => 12(13)-EpOME. Linoleate + Oxygen + NADPH + H+ <=> 12(13)-EpOME + NADP+ + H2O (R07056, EC 1.14.14.1). Catalysed by cytochrome P450 family 2 subfamily C: 111937179, 111931097; cytochrome P450 family 2 subfamily J: 111932994, CYP2J2; cytochrome P450 family 3 subfamily A: 111936102, 111936103.
